A KEGG organism pathway
Organism: Larimichthys crocea (large yellow croaker) (Eukaryotes > Animals > Fishes > other Teleostei)
Derived from the reference map by orthology, which does not show that the pathway is active here.

Reaction sequence 1:
1. Lactosylceramide => GM3. CMP-N-acetylneuraminate + Lactosylceramide <=> CMP + GM3 (R05937, EC 2.4.3.9). Catalysed by lactosylceramide alpha-2,3-sialyltransferase (sialyltransferase 9): st3gal5 (104939171).
2. GM3 => GD3. CMP-N-acetylneuraminate + GM3 <=> CMP + GD3 (R05940, EC 2.4.3.8). Catalysed by alpha-N-acetylneuraminate alpha-2,8-sialyltransferase (sialyltransferase 8A): st8sia1 (109141779).
3. GD3 => GT3. CMP-N-acetylneuraminate + GD3 <=> CMP + GT3 (R05947, EC 2.4.3.8). Catalysed by alpha-N-acetyl-neuraminate alpha-2,8-sialyltransferase (sialyltransferase 8E): st8sia5 (104924487); alpha-N-acetylneuraminate alpha-2,8-sialyltransferase (sialyltransferase 8A): st8sia1.

Further reactions:
Lactosylceramide => GA2. UDP-N-acetyl-D-galactosamine + Lactosylceramide <=> UDP + GA2 (R05938, EC 2.4.1.92). Catalysed by (N-Acetylneuraminyl)-galactosylglucosylceramide N-acetylgalactosaminyltransferase: b4galnt1b (104931956), b4galnt1a (104932572).
GA2 => Asialo-GM1. UDP-D-galactose + GA2 <=> UDP + Asialo-GM1 (R05956, EC 2.4.1.62). Catalysed by ganglioside galactosyltransferase: b3galt4 (104938595).
Asialo-GM1 => GM1b. CMP-N-acetylneuraminate + Asialo-GM1 <=> CMP + GM1b (R05957, EC 2.4.3.2). Catalysed by beta-galactoside alpha-2,3-sialyltransferase (sialyltransferase 4A): 104928575; beta-galactoside alpha-2,3-sialyltransferase (sialyltransferase 4B): st3gal2 (104929147).
GM1b => GD1c. CMP-N-acetylneuraminate + GM1b <=> CMP + GD1c (R05958). Catalysed by alpha-N-acetyl-neuraminate alpha-2,8-sialyltransferase (sialyltransferase 8E): st8sia5.
GM1b => GD1a. CMP-N-acetylneuraminate + GM1b <=> CMP + GD1a (R05959, EC 2.4.3.7). Catalysed by N-acetylgalactosaminide alpha-2,6-sialyltransferase (sialyltransferase 7C): st6galnac3 (109140213); N-acetylgalactosaminide alpha-2,6-sialyltransferase (sialyltransferase 7D): 104924497, 109142950; N-acetylgalactosaminide alpha-2,6-sialyltransferase (sialyltransferase 7E): st6galnac5b (104918493), st6galnac5a (104927492); N-acetylgalactosaminide alpha-2,6-sialyltransferase (sialyltransferase 7F): st6galnac6 (104939080).
GM3 => GM2. UDP-N-acetyl-D-galactosamine + GM3 <=> UDP + GM2 (R05939, EC 2.4.1.92). Catalysed by (N-Acetylneuraminyl)-galactosylglucosylceramide N-acetylgalactosaminyltransferase: b4galnt1b, b4galnt1a.
GM2 => GM1. UDP-D-galactose + GM2 <=> UDP + GM1 (R05941, EC 2.4.1.62). Catalysed by ganglioside galactosyltransferase: b3galt4.
GM1 => GD1a. CMP-N-acetylneuraminate + GM1 <=> CMP + GD1a (R05942, EC 2.4.3.2). Catalysed by beta-galactoside alpha-2,3-sialyltransferase (sialyltransferase 4A): 104928575; beta-galactoside alpha-2,3-sialyltransferase (sialyltransferase 4B): st3gal2.
GD1a => GT1a. CMP-N-acetylneuraminate + GD1a <=> CMP + GT1a (R05943, EC 2.4.3.-). Catalysed by alpha-N-acetyl-neuraminate alpha-2,8-sialyltransferase (sialyltransferase 8E): st8sia5.
GD1a => GT1aalpha. CMP-N-acetylneuraminate + GD1a <=> CMP + GT1aalpha (R05945). Catalysed by N-acetylgalactosaminide alpha-2,6-sialyltransferase (sialyltransferase 7F): st6galnac6.
GM1 => GM2. GM1 + H2O <=> GM2 + D-Galactose (R06010, EC 3.2.1.23). Catalysed by beta-galactosidase: glb1 (104926989).
GM2 => GM3. GM2 + H2O <=> GM3 + N-Acetyl-D-galactosamine (R06004, EC 3.2.1.52). Catalysed by hexosaminidase: hexa (104924344), hexb (104939348).
GD3 => GD2. UDP-N-acetyl-D-galactosamine + GD3 <=> UDP + GD2 (R05946, EC 2.4.1.92). Catalysed by (N-Acetylneuraminyl)-galactosylglucosylceramide N-acetylgalactosaminyltransferase: b4galnt1b, b4galnt1a.
GD2 => GD1b. UDP-D-galactose + GD2 <=> UDP + GD1b (R05948, EC 2.4.1.62). Catalysed by ganglioside galactosyltransferase: b3galt4.
GD1b => GT1b. CMP-N-acetylneuraminate + GD1b <=> CMP + GT1b (R05949, EC 2.4.3.2). Catalysed by beta-galactoside alpha-2,3-sialyltransferase (sialyltransferase 4A): 104928575; beta-galactoside alpha-2,3-sialyltransferase (sialyltransferase 4B): st3gal2.
GT1b => GQ1b. CMP-N-acetylneuraminate + GT1b <=> CMP + GQ1b (R05950, EC 2.4.99.-). Catalysed by alpha-N-acetyl-neuraminate alpha-2,8-sialyltransferase (sialyltransferase 8E): st8sia5.
GT1b => GQ1balpha. CMP-N-acetylneuraminate + GT1b <=> CMP + GQ1balpha (R05951). Catalysed by N-acetylgalactosaminide alpha-2,6-sialyltransferase (sialyltransferase 7F): st6galnac6.
GT3 => GT2. UDP-N-acetyl-D-galactosamine + GT3 <=> UDP + GT2 (R05952, EC 2.4.1.92). Catalysed by (N-Acetylneuraminyl)-galactosylglucosylceramide N-acetylgalactosaminyltransferase: b4galnt1b, b4galnt1a.
GT2 => GT1c. UDP-D-galactose + GT2 <=> UDP + GT1c (R05953, EC 2.4.1.62). Catalysed by ganglioside galactosyltransferase: b3galt4.

Other genes on the map:
slc33a1 (104924105): MFS transporter, PAT family, solute carrier family 33 (acetyl-CoA transportor), member 1 [K03372; EC 2.3.1.-]

This pathway is Glycosphingolipid biosynthesis - ganglio series - Larimichthys crocea (large yellow croaker).
KEGG pathway lco00604
Class: Metabolism > Glycan biosynthesis and metabolism

Modules complete in this genome:
Glycosphingolipid biosynthesis, ganglio series, LacCer => GT3 (M00069)
